Tyrosine, Tryptophan, and Phenylalanine Metabolism in Clostridium autoethanogenum DSM 10061
Subsystem of EMBL GEMs Clostridium autoethanogenum DSM 10061, a genome-scale metabolic model of Clostridium autoethanogenum DSM 10061. It holds 20 reactions and 26 genes.
The model file names no subsystems; reactions are grouped by the subsystem or pathway that their identifiers have in BiGG, VMH, KEGG or MetaCyc, so a group may be only a fragment of its pathway.

1. 3-deoxy-D-arabino-heptulosonate 7-phosphate synthetase, EC 2.5.1.54
   D-Erythrose 4-phosphate + H2O + Phosphoenolpyruvate → 2-Dehydro-3-deoxy-D-arabino-heptonate 7-phosphate + Phosphate  (cytosol)
   Genes: WP_023162006.1 or WP_023163251.1

2. 3-dehydroquinate synthase, EC 4.2.3.4
   2-Dehydro-3-deoxy-D-arabino-heptonate 7-phosphate → 3-Dehydroquinate + Phosphate  (cytosol)
   Genes: WP_013239554.1

3. 3-dehydroquinate dehydratase, irreversible, EC 4.2.1.10
   3-Dehydroquinate → 3-Dehydroshikimate + H2O  (cytosol)
   Genes: WP_013239514.1

4. Shikimate dehydrogenase, EC 1.1.1.282
   3-Dehydroshikimate + H+ + NADPH ⇌ NADP+ + Shikimate  (cytosol)
   Genes: WP_013239513.1 or WP_013239550.1

5. Shikimate kinase, EC 2.7.1.71
   ATP + Shikimate → ADP + H+ + Shikimate 5-phosphate  (cytosol)
   Genes: WP_013239549.1 or WP_023163157.1

6. 3-phosphoshikimate 1-carboxyvinyltransferase, EC 2.5.1.19
   Phosphoenolpyruvate + Shikimate 5-phosphate ⇌ 5-O-(1-Carboxyvinyl)-3-phosphoshikimate + Phosphate  (cytosol)
   Genes: WP_013239553.1

7. Chorismate synthase, EC 4.2.3.5
   5-O-(1-Carboxyvinyl)-3-phosphoshikimate → Chorismate + Phosphate  (cytosol)
   Genes: WP_013239552.1

8. Anthranilate synthase, EC 4.1.3.27
   Chorismate + L-Glutamine → Anthranilate + L-Glutamate + H+ + Pyruvate  (cytosol)
   Genes: WP_023162296.1 or (WP_023163343.1 and WP_023163344.1)

9. Anthranilate phosphoribosyltransferase, EC 2.4.2.18
   Anthranilate + 5-Phospho-alpha-D-ribose 1-diphosphate → Diphosphate + N-(5-Phospho-D-ribosyl)anthranilate  (cytosol)
   Genes: WP_023163345.1

10. Phosphoribosylanthranilate isomerase (irreversible), EC 5.3.1.24
   N-(5-Phospho-D-ribosyl)anthranilate → 1-(2-Carboxyphenylamino)-1-deoxy-D-ribulose 5-phosphate  (cytosol)
   Genes: WP_023163347.1

11. Indole-3-glycerol-phosphate synthase, EC 4.1.1.48
   1-(2-Carboxyphenylamino)-1-deoxy-D-ribulose 5-phosphate + H+ → C'-(3-Indolyl)-glycerol 3-phosphate + CO2 + H2O  (cytosol)
   Genes: WP_023163346.1

12. Tryptophan synthase (indoleglycerol phosphate), EC 4.2.1.20
   C'-(3-Indolyl)-glycerol 3-phosphate + L-Serine → Glyceraldehyde 3-phosphate + H2O + L-Tryptophan  (cytosol)

13. Tryptophan synthase (indoleglycerol phosphate), EC 4.2.1.20
   C'-(3-Indolyl)-glycerol 3-phosphate → Glyceraldehyde 3-phosphate + Indole  (cytosol)

14. Tryptophan synthase (indole), EC 4.2.1.20
   Indole + L-Serine → H2O + L-Tryptophan  (cytosol)
   Genes: WP_023163348.1

15. Phenylalanine transaminase, EC 2.6.1.9
   2-Oxoglutarate + L-Phenylalanine ⇌ L-Glutamate + Phenylpyruvate  (cytosol)
   Genes: WP_013238614.1 or WP_013238777.1 or WP_023162185.1 or WP_023162677.1 or WP_023163137.1

16. Tyrosine transaminase, EC 2.6.1.1, 2.6.1.5, 2.6.1.57
   2-Oxoglutarate + L-Tyrosine ⇌ 3-(4-Hydroxyphenyl)pyruvate + L-Glutamate  (cytosol)
   Genes: WP_013238614.1 or WP_023162185.1 or WP_023162677.1 or WP_023163137.1

17. Indolepyruvate ferredoxin oxidoreductase (phenylpyvurate)
   CoA + Phenylpyruvate + Ferredoxin (oxidized form 4:2) ⇌ CO2 + H+ + Phenylacetyl-CoA + Ferredoxin (reduced form 4:2)  (cytosol)

18. Chorismate mutase, EC 5.4.99.5
   Chorismate → Prephenate  (cytosol)
   Genes: WP_013237384.1 or WP_013239551.1 or WP_023162006.1

19. Prephenate dehydrogenase, EC 1.3.1.12
   NAD+ + Prephenate → 3-(4-Hydroxyphenyl)pyruvate + CO2 + NADH  (cytosol)
   Genes: WP_013239555.1

20. Prephenate dehydratase, EC 4.2.1.91
   H+ + Prephenate → CO2 + H2O + Phenylpyruvate  (cytosol)
   Genes: WP_013239198.1 or WP_013239551.1

Genes: WP_023163345.1, WP_023162296.1, WP_023163343.1, WP_023163344.1, WP_013237384.1, WP_013239551.1, WP_023162006.1, WP_013239552.1, WP_023163251.1, WP_013239554.1, WP_013239514.1, WP_023163346.1, WP_013238614.1, WP_013238777.1, WP_023162185.1, WP_023162677.1, WP_023163137.1, WP_013239555.1, WP_013239198.1, WP_023163347.1, WP_013239553.1, WP_013239513.1, WP_013239550.1, WP_013239549.1, WP_023163157.1, WP_023163348.1